2763645.3 (emmamglass/ProbioticsAndWomensHealth): Phenylalanine, tyrosine and tryptophan biosynthesis
Organism: Lentihominibacter hominis
19 reactions and 25 genes.
The model file names no subsystems; reactions are grouped by the subsystem or pathway that their identifiers have in BiGG, VMH, KEGG or MetaCyc, so a group may be only a fragment of its pathway.
The model names genes by KEGG entries, such as amij:EQM06_01940. These are probably homologs, not this organism's own genes.

1. L-arogenate:2-oxoglutarate aminotransferase, EC 2.6.1.57, 2.6.1.78
   Oxaloacetate + Pretyrosine ⇌ L-Aspartate + Prephenate  (cytosol)
   Genes: amij:EQM06_01940 or mdv:C5Q96_00430

2. Prephenate Dehydrogenase, EC 1.3.1.12
   NAD + Prephenate → CO2 + NADH + p-hydroxyphenylpyruvate  (cytosol)
   Genes: amic:Ami3637_07045

3. Prephenate Dehydratase, EC 4.2.1.51, 4.2.1.91
   H+ + Prephenate → H2O + CO2 + Phenylpyruvate  (cytosol)
   Genes: abut:Ami103574_01410 or acom:CEW83_11055 or spt:SPA1000

4. Shikimate 5-Dehydrogenase, EC 1.1.1.25, 1.1.1.282
   Shikimate + NADP ⇌ 3-Dehydroshikimate + NADPH + H+  (cytosol)
   Genes: obj:EIO64_10820 or ptp:RCA23_c30470 or puv:PUV_21100

5. 3-DEHYDROQUINATE-DEHYDRATASE-RXN, EC 4.2.1.10
   5-Dehydroquinate ⇌ H2O + 3-Dehydroshikimate  (cytosol)
   Genes: vhl:BME96_13240 or puv:PUV_21100

6. ATP:shikimate 3-phosphotransferase, EC 2.7.1.71
   ATP + Shikimate ⇌ 3-phosphoshikimate + ADP + H+  (cytosol)
   Genes: amic:Ami3637_00455 or thr:TRQ7_03110

7. 3-Phosphoshikimate 1-Carboxyvinyltransferase, EC 2.5.1.19
   Phosphoenolpyruvate + 3-phosphoshikimate → Phosphate + 5-O--1-Carboxyvinyl-3-phosphoshikimate  (cytosol)
   Genes: amic:Ami3637_07055

8. Chorismate Synthase, EC 4.2.3.5
   5-O--1-Carboxyvinyl-3-phosphoshikimate → Phosphate + Chorismate  (cytosol)
   Genes: amic:Ami3637_07060

9. ANS, EC 4.1.3.27
   L-Glutamine + Chorismate → Anthranilate + Pyruvate + L-Glutamate + H+  (cytosol)
   Genes: blab:EYS05_02165 or blab:EYS05_02170

10. ANPRT, EC 2.4.2.18
   Anthranilate + PRPP → PPi + H+ + N-5-phosphoribosyl-anthranilate  (cytosol)
   Genes: blab:EYS05_02160 or daa:AKL17_1428

11. Pra Isomerase, EC 5.3.1.24
   N-5-phosphoribosyl-anthranilate ⇌ 1-(2-carboxyphenylamino)-1-deoxyribulose 5-phosphate  (cytosol)
   Genes: blab:EYS05_02150

12. 1-(2-Carboxyphenylamino)-1-deoxy-D-ribulose-5-phosphate, EC 4.1.1.48
   H+ + 1-(2-carboxyphenylamino)-1-deoxyribulose 5-phosphate → H2O + CO2 + Indoleglycerol phosphate  (cytosol)
   Genes: blab:EYS05_02155

13. (1S,2R)-1-C-(Indol-3-Yl)Glycerol 3-Phosphate D-Glyceraldehyde-3-Phosphate-Lyase, EC 4.1.2.8, 4.2.1.20
   Indoleglycerol phosphate ⇌ Glyceraldehyde3-phosphate + indol  (cytosol)
   Genes: cmiu:B1H56_02485 or rum:CK1_37610 or rum:CK1_37600

14. L-Serine hydro-lyase (adding indoleglycerol-phosphate), EC 4.2.1.122, 4.2.1.20
   L-Serine + indol → L-Tryptophan + H2O  (cytosol)
   Genes: cmiu:B1H56_02485 or rum:CK1_37610 or rum:CK1_37600

15. Chorismate Pyruvate-Lyase (Amino-Accepting; Anthranilate-Forming), EC 4.1.3.27
   NH3 + Chorismate → H2O + Pyruvate + H+ + Anthranilate  (cytosol)
   Genes: blab:EYS05_02165 or blab:EYS05_02170

16. Chorismate Mutase, EC 5.4.99.5
   Chorismate → Prephenate  (cytosol)
   Genes: abut:Ami103574_01410

17. L-Arogenate hydro-lyase (decarboxylating), EC 4.2.1.51, 4.2.1.91
   H+ + Pretyrosine → H2O + CO2 + L-Phenylalanine  (cytosol)
   Genes: abut:Ami103574_01410 or acom:CEW83_11055 or spt:SPA1000

18. Dahpsyn-Rxn.N, EC 2.5.1.54, 4.1.2.15
   H2O + Phosphoenolpyruvate + D-Erythrose4-phosphate → DAHP + Phosphate  (cytosol)
   Genes: amij:EQM06_00345

19. 3-Dehydroquinate-Synthase-Rxn.D, EC 4.2.3.4
   DAHP → Phosphate + 5-Dehydroquinate  (cytosol)
   Genes: amic:Ami3637_07050 or thr:TRQ7_03110